Organism: Paenibacillus algicola. Proteins placed by automatic annotation (unreviewed entries).

Member: tRNA (guanine(46)-N(7))-methyltransferase (EC 2.1.1.33). Genes: trmB (E6C60_3215, A0A4P8XMB4)
  guanosine(46) in tRNA + S-adenosyl-L-methionine = N(7)-methylguanosine(46) in tRNA + S-adenosyl-L-homocysteine [RHEA:42708]

Pathway: N(7)-methylguanine-tRNA biosynthesis (trna modification) in Paenibacillus algicola.
